RABGAP1
Organism: Homo sapiens

Predicted complexes listed under this subunit:
- HOXC4, RABGAP1 [hu.MAP3]
- RABGAP1L, PXDC1, RABGAP1 [hu.MAP]
- RABGAP1L, PXDC1, RABGAP1 [hu.MAP]